Organism: Acer truncatum
Source: MapMan bin assignment (PLAZA 5.0)

Genes assigned to this bin (1):
- Atru.chr4.1644_Atru.chr4.1657

MapMan bin: RNA biosynthesis > RNA polymerase II-dependent transcription > transcription co-activation > MEDIATOR complex > tail module > component MED15
Identifier: 15.3.4.4.3.5
Parent bin: RNA biosynthesis > RNA polymerase II-dependent transcription > transcription co-activation > MEDIATOR complex > tail module
